A KEGG organism pathway
Organism: Nitrosopumilus sp. K4 (Prokaryotes > Archaea > Nitrososphaerota > Nitrosopumilus)
Projected from a reference pathway through KEGG orthologs, so not all of it need apply to this organism.

[Reaction sequence 1 (genes listed for only part of it)]
(1) Phosphoenolpyruvate + D-Erythrose 4-phosphate => 2-Dehydro-3-deoxy-D-arabino-heptonate 7-phosphate. Reaction R01826. No gene is listed for this step.
(2) 2-Dehydro-3-deoxy-D-arabino-heptonate 7-phosphate => 3-Dehydroquinate. Reaction R03083. No gene is listed for this step.
(3) 3-Dehydroquinate <=> 3-Dehydroshikimate. 3-Dehydroquinate <=> 3-Dehydroshikimate + H2O (R03084, EC 4.2.1.10). Catalysed by 3-dehydroquinate dehydratase I: aroD (NsoK4_05585).
(4) 3-Dehydroshikimate <=> Shikimate. Shikimate + NADP+ <=> 3-Dehydroshikimate + NADPH + H+ (R02413, EC 1.1.1.25). Catalysed by shikimate dehydrogenase: aroE (NsoK4_05590).
(5) Shikimate => Shikimate 3-phosphate. ATP + Shikimate <=> ADP + Shikimate 3-phosphate (R02412, EC 2.7.1.71). Catalysed by shikimate kinase: NsoK4_05595.
(6) Shikimate 3-phosphate <=> 5-O-(1-Carboxyvinyl)-3-phosphoshikimate. Phosphoenolpyruvate + Shikimate 3-phosphate <=> Orthophosphate + 5-O-(1-Carboxyvinyl)-3-phosphoshikimate (R03460, EC 2.5.1.19). Catalysed by 3-phosphoshikimate 1-carboxyvinyltransferase: aroA (NsoK4_05600).
(7) 5-O-(1-Carboxyvinyl)-3-phosphoshikimate => Chorismate. 5-O-(1-Carboxyvinyl)-3-phosphoshikimate <=> Chorismate + Orthophosphate (R01714, EC 4.2.3.5). Catalysed by chorismate synthase: aroC (NsoK4_05605).

[Reaction sequence 2 (genes listed for only part of it)]
(1) Chorismate => Anthranilate. Chorismate + Ammonia <=> Anthranilate + Pyruvate + H2O (R00985, EC 4.1.3.27). Catalysed by anthranilate synthase component I: NsoK4_04725; anthranilate synthase component II: NsoK4_04730. Alternatively: Chorismate + L-Glutamine <=> Anthranilate + Pyruvate + L-Glutamate (R00986, EC 4.1.3.27). Catalysed by anthranilate synthase component I: NsoK4_04725; anthranilate synthase component II: NsoK4_04730.
(2) Anthranilate <=> N-(5-Phospho-D-ribosyl)anthranilate. N-(5-Phospho-D-ribosyl)anthranilate + Diphosphate <=> Anthranilate + 5-Phospho-alpha-D-ribose 1-diphosphate (R01073, EC 2.4.2.18). Catalysed by anthranilate phosphoribosyltransferase: trpD (NsoK4_04735).
(3) N-(5-Phospho-D-ribosyl)anthranilate <=> 1-(2-Carboxyphenylamino)-1-deoxy-D-ribulose 5-phosphate. Reaction R03509. No gene is listed for this step.
(4) 1-(2-Carboxyphenylamino)-1-deoxy-D-ribulose 5-phosphate <=> Indoleglycerol phosphate. 1-(2-Carboxyphenylamino)-1-deoxy-D-ribulose 5-phosphate <=> Indoleglycerol phosphate + CO2 + H2O (R03508, EC 4.1.1.48). Catalysed by indole-3-glycerol phosphate synthase: NsoK4_04740.
(5) Indoleglycerol phosphate <=> L-Tryptophan. L-Serine + Indoleglycerol phosphate <=> L-Tryptophan + D-Glyceraldehyde 3-phosphate + H2O (R02722, EC 4.2.1.20). Catalysed by tryptophan synthase alpha chain: NsoK4_04750; tryptophan synthase beta chain: trpB (NsoK4_04745).

[Further reactions]
Prephenate => Phenylpyruvate. Prephenate <=> Phenylpyruvate + H2O + CO2 (R01373, EC 4.2.1.51). Catalysed by prephenate dehydratase: pheA (NsoK4_08365).
Phenylpyruvate <=> L-Phenylalanine. L-Phenylalanine + 2-Oxoglutarate <=> Phenylpyruvate + L-Glutamate (R00694, EC 2.6.1.1, 2.6.1.9). Catalysed by aspartate aminotransferase: NsoK4_04285, NsoK4_05610; histidinol-phosphate aminotransferase: hisC (NsoK4_08310).
Prephenate <=> 3-(4-Hydroxyphenyl)pyruvate. Prephenate + NAD+ <=> 3-(4-Hydroxyphenyl)pyruvate + CO2 + NADH + H+ (R01728, EC 1.3.1.12). Catalysed by prephenate dehydrogenase: NsoK4_05615.
3-(4-Hydroxyphenyl)pyruvate <=> L-Tyrosine. L-Tyrosine + 2-Oxoglutarate <=> 3-(4-Hydroxyphenyl)pyruvate + L-Glutamate (R00734, EC 2.6.1.1, 2.6.1.9). Catalysed by aspartate aminotransferase: NsoK4_04285, NsoK4_05610; histidinol-phosphate aminotransferase: hisC.
L-Arogenate => L-Phenylalanine. L-Arogenate <=> L-Phenylalanine + H2O + CO2 (R00691, EC 4.2.1.51). Catalysed by prephenate dehydratase: pheA.
Indoleglycerol phosphate <=> Indole. Indoleglycerol phosphate <=> Indole + D-Glyceraldehyde 3-phosphate (R02340, EC 4.2.1.20). Catalysed by tryptophan synthase alpha chain: NsoK4_04750; tryptophan synthase beta chain: trpB.
Indole => L-Tryptophan. L-Serine + Indole <=> L-Tryptophan + H2O (R00674, EC 4.2.1.20). Catalysed by tryptophan synthase alpha chain: NsoK4_04750; tryptophan synthase beta chain: trpB.
6-Deoxy-5-ketofructose 1-phosphate + L-Aspartate 4-semialdehyde => 2-Amino-3,7-dideoxy-D-threo-hept-6-ulosonic acid. L-Aspartate 4-semialdehyde + 6-Deoxy-5-ketofructose 1-phosphate <=> 2-Amino-3,7-dideoxy-D-threo-hept-6-ulosonic acid + Hydroxypyruvaldehyde phosphate (R08568, EC 2.2.1.10). Catalysed by fructose-bisphosphate aldolase / 2-amino-3,7-dideoxy-D-threo-hept-6-ulosonate synthase: NsoK4_05575.
2-Amino-3,7-dideoxy-D-threo-hept-6-ulosonic acid => 3-Dehydroquinate. 2-Amino-3,7-dideoxy-D-threo-hept-6-ulosonic acid + H2O + NAD+ <=> 3-Dehydroquinate + Ammonia + NADH + H+ (R08569, EC 1.4.1.24). Catalysed by 3-dehydroquinate synthase II: NsoK4_05580.

[Compounds on the reference map, across all species]
Phosphoenolpyruvate; L-Tryptophan; L-Phenylalanine; L-Tyrosine; Anthranilate; 5-Phospho-alpha-D-ribose 1-diphosphate; Phenylpyruvate; 3,4-Dihydroxybenzoate; Chorismate; Prephenate; D-Erythrose 4-phosphate; Quinate; D-Fructose 1,6-bisphosphate; L-Aspartate 4-semialdehyde; Indole; Shikimate; 3-Hydroxybenzoate; L-Arogenate; 3-Dehydroquinate; D-Fructose 1-phosphate; 3-(4-Hydroxyphenyl)pyruvate; 5-O-(1-Carboxyvinyl)-3-phosphoshikimate; 1-(2-Carboxyphenylamino)-1-deoxy-D-ribulose 5-phosphate; 3-Dehydroshikimate; Shikimate 3-phosphate; Indoleglycerol phosphate; N-(5-Phospho-D-ribosyl)anthranilate; 2-Dehydro-3-deoxy-D-arabino-heptonate 7-phosphate; 6-Deoxy-5-ketofructose 1-phosphate; 2-Amino-3,7-dideoxy-D-threo-hept-6-ulosonic acid; L-Homophenylalanine; 2-Oxo-4-phenylbutyric acid; 2-Benzylmalic acid; 3-Benzylmalic acid; (4R,5R)-4,5-Dihydroxycyclohexa-1(6),2-diene-1-carboxylate

Name of this pathway: Phenylalanine, tyrosine and tryptophan biosynthesis - Nitrosopumilus sp. K4
KEGG pathway nip00400
Class: Metabolism > Amino acid metabolism

[Related pathways]
Glycolysis / Gluconeogenesis; Pentose phosphate pathway; Ubiquinone and other terpenoid-quinone biosynthesis; Tyrosine metabolism; Phenylalanine metabolism; Benzoate degradation; Carbon fixation by Calvin cycle; Folate biosynthesis
